S-adenosyl-L-methionine biosynthesis in Leptospira ellinghausenii

Class: Amino-acid biosynthesis. Proteins placed by automatic annotation (unreviewed entries).

Sub-pathway: S-adenosyl-L-methionine from L-methionine
Step 1 of 1: methionine adenosyltransferase (EC 2.5.1.6). Genes: metK (LPTSP2_32120, A0A2P2DH30)
  L-methionine + ATP + H2O = S-adenosyl-L-methionine + phosphate + diphosphate [RHEA:21080]
